A KEGG organism pathway
Organism: Lactococcus sp. NH2-7C (Prokaryotes > Bacteria > Bacilli > Lactococcus)
Derived from the reference map by orthology, which does not show that the pathway is active here.
Only part of this genome's gene assignments is listed here.

[Reactions]
D-Fructose 6-phosphate <=> D-Mannose 6-phosphate. D-Mannose 6-phosphate <=> D-Fructose 6-phosphate (R00772, EC 5.3.1.8). Catalysed by mannose-6-phosphate isomerase: manA (QJV49_11535).
D-Fructose 6-phosphate => D-Fructose 1,6-bisphosphate. ATP + D-Fructose 6-phosphate <=> ADP + D-Fructose 1,6-bisphosphate (R00756, EC 2.7.1.11). Catalysed by 6-phosphofructokinase 1: pfkA (QJV49_01545).
D-Fructose 1,6-bisphosphate => D-Fructose 6-phosphate. D-Fructose 1,6-bisphosphate + H2O <=> D-Fructose 6-phosphate + Orthophosphate (R00762, EC 3.1.3.11). Catalysed by fructose-1,6-bisphosphatase III: QJV49_08630.
D-Glyceraldehyde 3-phosphate <=> Glycerone phosphate (R01015, EC 5.3.1.1). Catalysed by triosephosphate isomerase (TIM): tpiA (QJV49_00475).
D-Fructose 1-phosphate => D-Fructose 1,6-bisphosphate. ATP + D-Fructose 1-phosphate <=> ADP + D-Fructose 1,6-bisphosphate (R13203, EC 2.7.1.56). Catalysed by 1-phosphofructokinase: pfkB (QJV49_12600).
alpha-D-Glucose <=> D-Fructose (R00878, EC 5.3.1.5). Catalysed by xylose isomerase: xylA (QJV49_02485).

Name of this pathway: Fructose and mannose metabolism - Lactococcus sp. NH2-7C
KEGG pathway lacn00051
Class: Metabolism > Carbohydrate metabolism
